Pantoea.stewartii_3_model (LanCong07/maize): Cofactor and Prosthetic Group Metabolism
Organism: Pantoea stewartii
4 reactions.
The model file names no subsystems; reactions are grouped by the subsystem or pathway that their identifiers have in BiGG, VMH, KEGG or MetaCyc, so a group may be only a fragment of its pathway.

- ATP + Dephospho-CoA -> ADP + CoA + H+ in the cytosol. Dephospho-CoA kinase, no gene assigned.
- ATP + FMN C17H19N4O9P + H+ -> FAD + Diphosphate in the cytosol. FMN adenylyltransferase, no gene assigned.
- H2O + NMN -> Phosphate + N Ribosylnicotinamide in the cytosol. Nicotinamide ribonucleotide phosphohydrolase, no gene assigned.
- ATP + L-Cysteine + 1-deoxy-D-xylulose 5-phosphate + L-Tyrosine -> 4-Hydroxy-benzyl alcohol + 4-Methyl-5-(2-phosphoethyl)-thiazole + L-Alanine + AMP + CO2 + H2O + Diphosphate + H+ in the cytosol. Thiazole phosphate synthesis, no gene assigned.